Organism: Ignavigranum ruoffiae. Proteins placed by automatic annotation (unreviewed entries).

Member: ethanolamine ammonia-lyase (EC 4.3.1.7). Genes: eutB (SAMN04488558_11420, A0A1H9GIF8), eutC (SAMN04488558_11421, A0A1H9GII9)
  ethanolamine = acetaldehyde + NH4(+) [RHEA:15313]

Pathway: ethanolamine degradation (amine and polyamine degradation) in Ignavigranum ruoffiae.
